Pathway: Fatty acid degradation - Loa loa (eye worm)
KEGG pathway loa00071
Organism: Loa loa (eye worm) (Eukaryotes > Animals > other Ecdysozoa > Nematodes)
Projected from a reference pathway through KEGG orthologs, so not all of it need apply to this organism.
Class: Metabolism > Lipid metabolism

beta-Oxidation (module M00087, complete in this genome):
1) Palmitoyl-CoA => trans-Hexadec-2-enoyl-CoA. Palmitoyl-CoA + FAD <=> trans-Hexadec-2-enoyl-CoA + FADH2 (R01279, EC 1.3.3.6, 1.3.8.7, 1.3.8.9). Catalysed by acyl-CoA oxidase: LOAG_12572, LOAG_16373; acyl-CoA dehydrogenase: LOAG_06636, LOAG_07037; very long chain acyl-CoA dehydrogenase: LOAG_00695.
2) trans-Hexadec-2-enoyl-CoA <=> (S)-3-Hydroxyhexadecanoyl-CoA. (S)-3-Hydroxyhexadecanoyl-CoA <=> trans-Hexadec-2-enoyl-CoA + H2O (R04738, EC 4.2.1.17). Catalysed by enoyl-CoA hydratase: LOAG_10253; enoyl-CoA hydratase / long-chain 3-hydroxyacyl-CoA dehydrogenase: LOAG_09850.
3) (S)-3-Hydroxyhexadecanoyl-CoA <=> 3-Oxopalmitoyl-CoA. (S)-3-Hydroxyhexadecanoyl-CoA + NAD+ <=> 3-Oxopalmitoyl-CoA + NADH + H+ (R04737, EC 1.1.1.211, 1.1.1.35). Catalysed by 3-hydroxyacyl-CoA dehydrogenase: LOAG_06485; enoyl-CoA hydratase / long-chain 3-hydroxyacyl-CoA dehydrogenase: LOAG_09850.
4) 3-Oxopalmitoyl-CoA <=> Tetradecanoyl-CoA + Acetyl-CoA. Tetradecanoyl-CoA + Acetyl-CoA <=> CoA + 3-Oxopalmitoyl-CoA (R03991, EC 2.3.1.16). Catalysed by acetyl-CoA acyltransferase: LOAG_07710.
5) Tetradecanoyl-CoA => trans-Tetradec-2-enoyl-CoA. Tetradecanoyl-CoA + FAD <=> trans-Tetradec-2-enoyl-CoA + FADH2 (R03990, EC 1.3.3.6, 1.3.8.7, 1.3.8.9). Catalysed by acyl-CoA oxidase: LOAG_12572, LOAG_16373; acyl-CoA dehydrogenase: LOAG_06636, LOAG_07037; very long chain acyl-CoA dehydrogenase: LOAG_00695.
6) trans-Tetradec-2-enoyl-CoA <=> (S)-3-Hydroxytetradecanoyl-CoA. (S)-3-Hydroxytetradecanoyl-CoA <=> trans-Tetradec-2-enoyl-CoA + H2O (R04740, EC 4.2.1.17). Catalysed by enoyl-CoA hydratase: LOAG_10253; enoyl-CoA hydratase / long-chain 3-hydroxyacyl-CoA dehydrogenase: LOAG_09850.
7) (S)-3-Hydroxytetradecanoyl-CoA <=> 3-Oxotetradecanoyl-CoA. (S)-3-Hydroxytetradecanoyl-CoA + NAD+ <=> 3-Oxotetradecanoyl-CoA + NADH (R04739, EC 1.1.1.211, 1.1.1.35). Catalysed by 3-hydroxyacyl-CoA dehydrogenase: LOAG_06485; enoyl-CoA hydratase / long-chain 3-hydroxyacyl-CoA dehydrogenase: LOAG_09850.
8) 3-Oxotetradecanoyl-CoA <=> Lauroyl-CoA + Acetyl-CoA. Lauroyl-CoA + Acetyl-CoA <=> CoA + 3-Oxotetradecanoyl-CoA (R03858, EC 2.3.1.16). Catalysed by acetyl-CoA acyltransferase: LOAG_07710.
9) Lauroyl-CoA => 2-trans-Dodecenoyl-CoA. Lauroyl-CoA + FAD <=> 2-trans-Dodecenoyl-CoA + FADH2 (R03857, EC 1.3.3.6, 1.3.8.7). Catalysed by acyl-CoA oxidase: LOAG_12572, LOAG_16373; acyl-CoA dehydrogenase: LOAG_06636, LOAG_07037.
10) 2-trans-Dodecenoyl-CoA <=> (S)-3-Hydroxydodecanoyl-CoA. (S)-3-Hydroxydodecanoyl-CoA <=> 2-trans-Dodecenoyl-CoA + H2O (R04170, EC 4.2.1.17). Catalysed by enoyl-CoA hydratase: LOAG_10253; enoyl-CoA hydratase / long-chain 3-hydroxyacyl-CoA dehydrogenase: LOAG_09850.
11) (S)-3-Hydroxydodecanoyl-CoA <=> 3-Oxododecanoyl-CoA. (S)-3-Hydroxydodecanoyl-CoA + NAD+ <=> 3-Oxododecanoyl-CoA + NADH + H+ (R04741, EC 1.1.1.211, 1.1.1.35). Catalysed by 3-hydroxyacyl-CoA dehydrogenase: LOAG_06485; enoyl-CoA hydratase / long-chain 3-hydroxyacyl-CoA dehydrogenase: LOAG_09850.
12) 3-Oxododecanoyl-CoA <=> Decanoyl-CoA + Acetyl-CoA. Decanoyl-CoA + Acetyl-CoA <=> CoA + 3-Oxododecanoyl-CoA (R04742, EC 2.3.1.16). Catalysed by acetyl-CoA acyltransferase: LOAG_07710.
13) Decanoyl-CoA => trans-Dec-2-enoyl-CoA. Decanoyl-CoA + FAD <=> trans-Dec-2-enoyl-CoA + FADH2 (R04754, EC 1.3.3.6, 1.3.8.7). Catalysed by acyl-CoA oxidase: LOAG_12572, LOAG_16373; acyl-CoA dehydrogenase: LOAG_06636, LOAG_07037.
14) trans-Dec-2-enoyl-CoA <=> (S)-Hydroxydecanoyl-CoA. (S)-Hydroxydecanoyl-CoA <=> trans-Dec-2-enoyl-CoA + H2O (R04744, EC 4.2.1.17). Catalysed by enoyl-CoA hydratase: LOAG_10253; enoyl-CoA hydratase / long-chain 3-hydroxyacyl-CoA dehydrogenase: LOAG_09850.
15) (S)-Hydroxydecanoyl-CoA <=> 3-Oxodecanoyl-CoA. (S)-Hydroxydecanoyl-CoA + NAD+ <=> 3-Oxodecanoyl-CoA + NADH + H+ (R04743, EC 1.1.1.211, 1.1.1.35). Catalysed by 3-hydroxyacyl-CoA dehydrogenase: LOAG_06485; enoyl-CoA hydratase / long-chain 3-hydroxyacyl-CoA dehydrogenase: LOAG_09850.
16) 3-Oxodecanoyl-CoA <=> Octanoyl-CoA + Acetyl-CoA. Octanoyl-CoA + Acetyl-CoA <=> CoA + 3-Oxodecanoyl-CoA (R03778, EC 2.3.1.16). Catalysed by acetyl-CoA acyltransferase: LOAG_07710.
17) Octanoyl-CoA => trans-Oct-2-enoyl-CoA. Octanoyl-CoA + FAD <=> trans-Oct-2-enoyl-CoA + FADH2 (R03777, EC 1.3.3.6, 1.3.8.7). Catalysed by acyl-CoA oxidase: LOAG_12572, LOAG_16373; acyl-CoA dehydrogenase: LOAG_06636, LOAG_07037.
18) trans-Oct-2-enoyl-CoA <=> (S)-3-Hydroxyoctanoyl-CoA. (S)-3-Hydroxyoctanoyl-CoA <=> trans-Oct-2-enoyl-CoA + H2O (R04746, EC 4.2.1.17). Catalysed by enoyl-CoA hydratase: LOAG_10253; enoyl-CoA hydratase / long-chain 3-hydroxyacyl-CoA dehydrogenase: LOAG_09850.
19) (S)-3-Hydroxyoctanoyl-CoA <=> 3-Oxooctanoyl-CoA. (S)-3-Hydroxyoctanoyl-CoA + NAD+ <=> 3-Oxooctanoyl-CoA + NADH + H+ (R04745, EC 1.1.1.211, 1.1.1.35). Catalysed by 3-hydroxyacyl-CoA dehydrogenase: LOAG_06485; enoyl-CoA hydratase / long-chain 3-hydroxyacyl-CoA dehydrogenase: LOAG_09850.
20) 3-Oxooctanoyl-CoA <=> Hexanoyl-CoA + Acetyl-CoA. Hexanoyl-CoA + Acetyl-CoA <=> CoA + 3-Oxooctanoyl-CoA (R04747, EC 2.3.1.16). Catalysed by acetyl-CoA acyltransferase: LOAG_07710.
21) Hexanoyl-CoA => trans-Hex-2-enoyl-CoA. Hexanoyl-CoA + FAD <=> trans-Hex-2-enoyl-CoA + FADH2 (R04751, EC 1.3.3.6, 1.3.8.7). Catalysed by acyl-CoA oxidase: LOAG_12572, LOAG_16373; acyl-CoA dehydrogenase: LOAG_06636, LOAG_07037.
22) trans-Hex-2-enoyl-CoA <=> (S)-Hydroxyhexanoyl-CoA. (S)-Hydroxyhexanoyl-CoA <=> trans-Hex-2-enoyl-CoA + H2O (R04749, EC 4.2.1.17). Catalysed by enoyl-CoA hydratase: LOAG_10253; enoyl-CoA hydratase / long-chain 3-hydroxyacyl-CoA dehydrogenase: LOAG_09850.
23) (S)-Hydroxyhexanoyl-CoA <=> 3-Oxohexanoyl-CoA. (S)-Hydroxyhexanoyl-CoA + NAD+ <=> 3-Oxohexanoyl-CoA + NADH + H+ (R04748, EC 1.1.1.211, 1.1.1.35). Catalysed by 3-hydroxyacyl-CoA dehydrogenase: LOAG_06485; enoyl-CoA hydratase / long-chain 3-hydroxyacyl-CoA dehydrogenase: LOAG_09850.
24) 3-Oxohexanoyl-CoA <=> Butanoyl-CoA + Acetyl-CoA. Acetyl-CoA + Butanoyl-CoA <=> CoA + 3-Oxohexanoyl-CoA (R01177, EC 2.3.1.16, 2.3.1.9). Catalysed by acetyl-CoA C-acetyltransferase: LOAG_05273; acetyl-CoA acyltransferase: LOAG_07710.
25) Butanoyl-CoA => Crotonoyl-CoA. Butanoyl-CoA + FAD <=> FADH2 + Crotonoyl-CoA (R01175, EC 1.3.3.6, 1.3.8.7). Catalysed by acyl-CoA oxidase: LOAG_12572, LOAG_16373; acyl-CoA dehydrogenase: LOAG_06636, LOAG_07037.
26) Crotonoyl-CoA <=> (S)-3-Hydroxybutanoyl-CoA. (S)-3-Hydroxybutanoyl-CoA <=> Crotonoyl-CoA + H2O (R03026, EC 4.2.1.17). Catalysed by enoyl-CoA hydratase: LOAG_10253; enoyl-CoA hydratase / long-chain 3-hydroxyacyl-CoA dehydrogenase: LOAG_09850.
27) (S)-3-Hydroxybutanoyl-CoA <=> Acetoacetyl-CoA. (S)-3-Hydroxybutanoyl-CoA + NAD+ <=> Acetoacetyl-CoA + NADH + H+ (R01975, EC 1.1.1.35). Catalysed by 3-hydroxyacyl-CoA dehydrogenase: LOAG_06485.
28) Acetoacetyl-CoA <=> Acetyl-CoA. 2 Acetyl-CoA <=> CoA + Acetoacetyl-CoA (R00238, EC 2.3.1.16, 2.3.1.9). Catalysed by acetyl-CoA C-acetyltransferase: LOAG_05273; acetyl-CoA acyltransferase: LOAG_07710.

Further reactions:
* Hexadecanoic acid <=> Palmitoyl-CoA. ATP + Hexadecanoic acid + CoA <=> AMP + Palmitoyl-CoA + Diphosphate (R01280, EC 6.2.1.3). Catalysed by long-chain-fatty-acid---CoA ligase: LOAG_18609.
* L-Palmitoylcarnitine => Palmitoyl-CoA. Palmitoyl-CoA + L-Carnitine <=> CoA + L-Palmitoylcarnitine (R01923, EC 2.3.1.21). Catalysed by carnitine O-palmitoyltransferase 1, liver isoform: LOAG_00723, LOAG_06041; carnitine O-palmitoyltransferase 2: LOAG_06314.
* cis,cis-3,6-Dodecadienoyl-CoA <=> trans,cis-Lauro-2,6-dienoyl-CoA (R04756, EC 5.3.3.8). Catalysed by Delta3-Delta2-enoyl-CoA isomerase: LOAG_10599.
* Primary alcohol <=> Aldehyde. Primary alcohol + NAD+ <=> Aldehyde + NADH + H+ (R00623, EC 1.1.1.1). Catalysed by S-(hydroxymethyl)glutathione dehydrogenase / alcohol dehydrogenase: LOAG_16368.
* Aldehyde <=> Fatty acid. Aldehyde + NAD+ + H2O <=> Fatty acid + NADH + H+ (R00631, EC 1.2.1.3). Catalysed by aldehyde dehydrogenase (NAD+): LOAG_07638; aldehyde dehydrogenase family 9 member A1: LOAG_02927.

Modules complete in this genome:
* beta-Oxidation, acyl-CoA synthesis (M00086)
* beta-Oxidation (M00087)
